Organism: Flavobacterium columnare ATCC 49512. Proteins placed by automatic annotation (unreviewed entries).

Sub-pathway: (S)-3-hydroxy-3-methylglutaryl-CoA from (R)-mevalonate
Step 1 of 1: hydroxymethylglutaryl-CoA reductase (EC 1.1.1.88). Genes: FCOL_04200 (G8X6T9)
  (R)-mevalonate + 2 NAD(+) + CoA = (3S)-3-hydroxy-3-methylglutaryl-CoA + 2 NADH + 2 H(+) [RHEA:14833]

Pathway: (R)-mevalonate degradation (metabolic intermediate metabolism) in Flavobacterium columnare ATCC 49512.
